(R)-pantothenate biosynthesis in Clostridium carboxidivorans P7

Class: Cofactor biosynthesis. Proteins placed by automatic annotation (unreviewed entries).

Sub-pathway: (R)-pantoate from 3-methyl-2-oxobutanoate
Step 2 of 2: 2-dehydropantoate 2-reductase (EC 1.1.1.169). Genes: CcarbDRAFT_4050 (C6PZ33)
  (R)-pantoate + NADP(+) = 2-dehydropantoate + NADPH + H(+) [RHEA:16233]
